# Degradation of flavonoids - Nitratireductor thuwali
KEGG pathway ntu00946
Organism: Nitratireductor thuwali (Prokaryotes > Bacteria > Alphaproteobacteria > Nitratireductor)
The steps and any description are KEGG's general ones. This genome's genes are matched to them by orthology.
Class: Metabolism > Biosynthesis of other secondary metabolites

Flavonoids are polyphenolic compounds with the C6-C3-C6 skeleton structure. Natural flavonoids, including their O-glycoside and C-glycoside forms, are synthesized as plant secondary metabolites and thus ubiquitously found in foods of plant origin. Because of the potential health benefits of dietary flavonoids, there has been much interest in characterizing the involvement of gut microbiome and identifying key metabolites and their interactions. For example, equol metabolized from soy products is known to have estrogenic activity.

Reactions:
- Daidzin => Daidzein. Daidzin + H2O <=> Daidzein + beta-D-Glucose (R13051, EC 3.2.1.21). Catalysed by beta-glucosidase: bglA (NTH_01433).
- Genistin => Genistein. Genistin + H2O <=> Genistein + beta-D-Glucose (R13052, EC 3.2.1.21). Catalysed by beta-glucosidase: bglA.
- Isoquercitrin => Quercetin. Isoquercitrin + H2O <=> Quercetin + beta-D-Glucose (R13065, EC 3.2.1.21). Catalysed by beta-glucosidase: bglA.
- Naringenin 7-O-beta-D-glucoside => Naringenin. Naringenin 7-O-beta-D-glucoside + H2O <=> Naringenin + beta-D-Glucose (R13081, EC 3.2.1.21). Catalysed by beta-glucosidase: bglA.
